Chorismate biosynthesis in Caldimicrobium thiodismutans

Class: Metabolic intermediate biosynthesis. Proteins placed by automatic annotation (unreviewed entries).

Sub-pathway: chorismate from D-erythrose 4-phosphate and phosphoenolpyruvate
Step 2 of 7: 3-dehydroquinate synthase (EC 4.2.3.4). Genes: aroB (THC_1113, A0A0U5AN57)
  7-phospho-2-dehydro-3-deoxy-D-arabino-heptonate = 3-dehydroquinate + phosphate [RHEA:21968]
Step 3 of 7: 3-dehydroquinate dehydratase (EC 4.2.1.10). Genes: aroD (THC_1618, A0A0U5AZ56)
  3-dehydroquinate = 3-dehydroshikimate + H2O [RHEA:21096]
Step 4 of 7: shikimate dehydrogenase (NADP(+)) (EC 1.1.1.25). Genes: aroE (THC_1619, A0A0U5AZQ2)
  shikimate + NADP(+) = 3-dehydroshikimate + NADPH + H(+) [RHEA:17737]
Step 5 of 7: shikimate kinase (EC 2.7.1.71). Genes: aroK (THC_1621, A0A0U5ASR1)
  shikimate + ATP = 3-phosphoshikimate + ADP + H(+) [RHEA:13121]
Step 6 of 7: 3-phosphoshikimate 1-carboxyvinyltransferase (EC 2.5.1.19). Genes: aroA (THC_1620, A0A0U5B7D8)
  3-phosphoshikimate + phosphoenolpyruvate = 5-O-(1-carboxyvinyl)-3-phosphoshikimate + phosphate [RHEA:21256]
Step 7 of 7: chorismate synthase (EC 4.2.3.5). Genes: aroC (THC_0206, A0A0U5AVN5)
  5-O-(1-carboxyvinyl)-3-phosphoshikimate = chorismate + phosphate [RHEA:21020]
